L-proline biosynthesis in Bacillus fungorum

Class: Amino-acid biosynthesis. Proteins placed by automatic annotation (unreviewed entries).

Sub-pathway: L-glutamate 5-semialdehyde from L-glutamate
Step 1 of 2: glutamate 5-kinase (EC 2.7.2.11). Genes: proB (CO726_05990, A0A2G6QHF7)
  L-glutamate + ATP = L-glutamyl 5-phosphate + ADP [RHEA:14877]
Step 2 of 2: glutamate-5-semialdehyde dehydrogenase (EC 1.2.1.41). Genes: proA (CO726_05995, A0A2G6QHH9)
  L-glutamate 5-semialdehyde + phosphate + NADP(+) = L-glutamyl 5-phosphate + NADPH + H(+) [RHEA:19541]

Sub-pathway: L-glutamate 5-semialdehyde from L-ornithine
Step 1 of 1: ornithine aminotransferase (EC 2.6.1.13). Genes: rocD (CO726_21555, A0A2G6Q9K1)
  a 2-oxocarboxylate + L-ornithine = L-glutamate 5-semialdehyde + an L-alpha-amino acid [RHEA:13877]

Sub-pathway: L-proline from L-glutamate 5-semialdehyde
Step 1 of 1: pyrroline-5-carboxylate reductase (EC 1.5.1.2). Genes: proC (CO726_21790, A0A2G6Q935), proC (CO726_05980, A0A2G6QHF1), proC (CO726_01370, A0A2G6QJF5)
  L-proline + NADP(+) = (S)-1-pyrroline-5-carboxylate + NADPH + 2 H(+) [RHEA:14109]
  L-proline + NAD(+) = (S)-1-pyrroline-5-carboxylate + NADH + 2 H(+) [RHEA:14105]
